Redox homeostasis > controlled reactive oxygen generation > xanthine dehydrogenase
Oryza alta, MapMan bin assignment (PLAZA 5.0)

Identifier: 10.1.2
Parent bin: Redox homeostasis > controlled reactive oxygen generation

Genes assigned to this bin (2):
- GWHGAZTO024751
- GWHGAZTO074867
